# Protein translocation > chloroplast > inner envelope Sec2 post-import insertion system > component SecA2

Organism: Lonicera japonica
Source: MapMan bin assignment (PLAZA 5.0)

Genes assigned to this bin (1):
- Lj7C349G17

Identifier: 23.1.4.1
Parent bin: Protein translocation > chloroplast > inner envelope Sec2 post-import insertion system
